A KEGG organism pathway
Organism: Streptantibioticus cattleyicolor NRRL 8057 = DSM 46488 (Prokaryotes > Bacteria > Actinomycetota > Streptantibioticus)
Genes are placed on KEGG's reference pathway by orthology. The organism may not use every step.

Reactions:
Dolichyl phosphate D-mannose + [Protein]-L-serine <=> Dolichyl phosphate + G13027 (R07620, EC 2.4.1.109). Catalysed by dolichyl-phosphate-mannose-protein mannosyltransferase: SCAT_2155.

The pathway described above: Other types of O-glycan biosynthesis - Streptantibioticus cattleyicolor NRRL 8057 = DSM 46488
KEGG pathway sct00514
Class: Metabolism > Glycan biosynthesis and metabolism
